Glycosylphosphatidylinositol-anchor biosynthesis in Kazachstania africana CBS 2517

Class: Glycolipid biosynthesis. Proteins placed by automatic annotation (unreviewed entries).

Other members. Genes: KAFR0A01460 (KAFR_0A01460, H2AMI4), KAFR0A01730 (KAFR_0A01730, H2AML1), KAFR0B00330 (KAFR_0B00330, H2APN3), KAFR0B03120 (KAFR_0B03120, H2AQF8), KAFR0B03960 (KAFR_0B03960, H2AQP2), KAFR0B04770 (KAFR_0B04770, H2AQX4), KAFR0C00740 (KAFR_0C00740, H2ARR9), KAFR0D00230 (KAFR_0D00230, H2ATG9), KAFR0D04370 (KAFR_0D04370, H2AUN5), KAFR0E00900 (KAFR_0E00900, H2AV44), KAFR0E01310 (KAFR_0E01310, H2AV85), KAFR0E01910 (KAFR_0E01910, H2AVE5), KAFR0E03230 (KAFR_0E03230, H2AVS5), KAFR0G00500 (KAFR_0G00500, H2AXI3), KAFR0H03360 (KAFR_0H03360, H2AZJ0), KAFR0I01410 (KAFR_0I01410, H2AZX2)
